Vitamin B12 metabolism in Clostridium isatidis DSM 15098
Subsystem of AGORA2 Clostridium isatidis DSM 15098, a genome-scale metabolic model of Clostridium isatidis DSM 15098, version 2.01. It holds 6 reactions.

- ATP + Cobinamide + H+ <-> Adenosyl cobinamide + triphosphate(5-) in the cytosol. Cobinamide adenyltransferase (EC 2.5.1.17), no gene assigned.
- Adenosyl cobinamide + ATP -> Adenosyl cobinamide phosphate + ADP + H+ in the cytosol. Adenosyl cobinamide kinase (EC 2.7.1.156), no gene assigned.
- Adenosyl cobinamide phosphate + GTP + H+ -> Adenosine-GDP-cobinamide + Diphosphate in the cytosol. Adenosyl cobinamide phosphate guanyltransferase (EC 2.7.1.156), no gene assigned.
- Adenosine-GDP-cobinamide + N1-(alpha-D-ribosyl)-5,6-dimethylbenzimidazole -> Adenosylcobalamin + GMP + H+ in the cytosol. Adenosylcobalamin 5-phosphate synthase (EC 3.1.3.73), no gene assigned.
- 2 S-Adenosyl-L-methionine + Coproporphyrinogen III -> 2 CO2 + 2 5-Deoxyadenosine + 2 L-methionine + Protoporphyrinogen IX in the cytosol. Oxygen Independent coproporphyrinogen-III oxidase (EC 1.3.99.22), no gene assigned.
- N1-(5-Phospho-alpha-D-ribosyl)-5,6-dimethylbenzimidazole + H2O -> phosphate + N1-(alpha-D-ribosyl)-5,6-dimethylbenzimidazole in the cytosol. alpha-ribazole 5-phosphate phosphatase (EC 3.1.3.-), no gene assigned.